Pathway: Endometrial cancer - Talpa occidentalis (Iberian mole)
KEGG pathway tod05213
Organism: Talpa occidentalis (Iberian mole) (Eukaryotes > Animals > Mammals > Eulipotyphla)
The steps and any description are KEGG's general ones. This genome's genes are matched to them by orthology.
Class: Human Diseases > Cancer: specific types

Interactions and regulation (reference wiring, genes placed by orthology)
PTEN has lost its interaction with Phosphatidylinositol-3,4,5-trisphosphate.
EGF activates EGFR.
EGFR activates PIK3CD group (PIK3CD, PIK3CA, PIK3CB, PIK3R3, PIK3R2, PIK3R1) and GRB2.
GRB2 activates SOS2/SOS1.
SOS2/SOS1 activates HRAS/KRAS/NRAS.
HRAS/KRAS/NRAS activates BRAF/RAF1/ARAF.
BRAF/RAF1/ARAF activates MAP2K1/MAP2K2 by phosphorylation.
MAP2K1/MAP2K2 activates MAPK1/MAPK3 by phosphorylation.
MAPK1/MAPK3 activates ELK1 by phosphorylation.
PIK3CD group is linked to PDPK1 and ILK via Phosphatidylinositol-3,4,5-trisphosphate.
ILK activates AKT1/AKT3/AKT2 by phosphorylation.
AKT1/AKT3/AKT2 inhibits CASP9, BAD and FOXO3 by phosphorylation.
PDPK1 activates AKT1/AKT3/AKT2 by phosphorylation.
KRAS activates BRAF/RAF1/ARAF.
The complex of AXIN1/AXIN2 + GSK3B + APC2/APC has lost its interaction with CTNNB1.
CTNNB1 activates TCF7 group (TCF7, TCF7L1, TCF7L2, LEF1).
TCF7 group induces expression of MYC and CCND1/119246910 [CCND1].
TP53 has lost its interaction with CDKN1A, GADD45G/GADD45A/GADD45B, 119248671 [BAX] group (119248671 [BAX], 119248674 [BAX], 119249544 [BAX], 119249545 [BAX], 119249546 [BAX], 119249548 [BAX], 119249549 [BAX], 119249551 [BAX], 119249552 [BAX], 119249553 [BAX], 119249555 [BAX], 119249569 [BAX]), BAK1, DDB2 and POLK.

Genes
PIK3CD (119236721): phosphatidylinositol 4,5-bisphosphate 3-kinase catalytic subunit delta isoform [K00922; EC 2.7.1.153]
PIK3CA (119257304): phosphatidylinositol 4,5-bisphosphate 3-kinase catalytic subunit alpha isoform [K00922; EC 2.7.1.153]
PIK3CB (119257726): phosphatidylinositol 4,5-bisphosphate 3-kinase catalytic subunit beta isoform isoform X1 [K00922; EC 2.7.1.153]
PTEN (119234402): phosphatidylinositol 3,4,5-trisphosphate 3-phosphatase and dual-specificity protein phosphatase PTEN [K01110; EC 3.1.3.16, 3.1.3.48, 3.1.3.67]
APC2 (119240507): adenomatous polyposis coli protein 2 isoform X1 [K02085]
APC (119260791): adenomatous polyposis coli protein isoform X1 [K02085]
CTNNB1 (119258501): catenin beta-1 [K02105]
AXIN1 (119242068): axin-1 [K02157]
BAD (119250022): bcl2-associated agonist of cell death isoform X1 [K02158]
119248671: apoptosis regulator BAX-like [K02159]
119248674: apoptosis regulator BAX-like [K02159]
119249544: apoptosis regulator BAX-like isoform X1 [K02159]
119249545: apoptosis regulator BAX-like [K02159]
119249546: apoptosis regulator BAX-like [K02159]
119249548: apoptosis regulator BAX-like [K02159]
119249549: apoptosis regulator BAX-like [K02159]
119249551: apoptosis regulator BAX-like isoform X1 [K02159]
119249552: apoptosis regulator BAX-like [K02159]
119249553: apoptosis regulator BAX-like isoform X1 [K02159]
119249555: apoptosis regulator BAX isoform X1 [K02159]
119249569: apoptosis regulator BAX-like [K02159]
TCF7 (119243471): transcription factor 7 isoform X1 [K02620]
PIK3R3 (119237093): phosphatidylinositol 3-kinase regulatory subunit gamma isoform X1 [K02649]
PIK3R2 (119241117): phosphatidylinositol 3-kinase regulatory subunit beta [K02649]
PIK3R1 (119260810): phosphatidylinositol 3-kinase regulatory subunit alpha isoform X1 [K02649]
HRAS (119249824): GTPase HRas isoform X1 [K02833]
GSK3B (119257489): glycogen synthase kinase-3 beta isoform X1 [K03083; EC 2.7.11.26]
SOS2 (119239071): son of sevenless homolog 2 [K03099]
SOS1 (119259378): son of sevenless homolog 1 isoform X1 [K03099]
POLK (119260894): DNA polymerase kappa isoform X1 [K03511; EC 2.7.7.7]
EGF (119243624): pro-epidermal growth factor isoform X1 [K04357]
EGFR (119231744): epidermal growth factor receptor isoform X1 [K04361; EC 2.7.10.1]
GRB2 (119232938): growth factor receptor-bound protein 2 [K04364]
BRAF (119247810): serine/threonine-protein kinase B-raf isoform X1 [K04365; EC 2.7.11.1]
RAF1 (119255730): RAF proto-oncogene serine/threonine-protein kinase isoform X1 [K04366; EC 2.7.11.1]
MAP2K1 (119238768): dual specificity mitogen-activated protein kinase kinase 1 isoform X1 [K04368; EC 2.7.12.2]
MAP2K2 (119240577): dual specificity mitogen-activated protein kinase kinase 2 [K04369; EC 2.7.12.2]
MAPK1 (119234388): mitogen-activated protein kinase 1 [K04371; EC 2.7.11.24]
MAPK3 (119241775): LOW QUALITY PROTEIN: mitogen-activated protein kinase 3 [K04371; EC 2.7.11.24]
ELK1 (119246188): ETS domain-containing protein Elk-1 [K04375]
MYC (119238040): LOW QUALITY PROTEIN: myc proto-oncogene protein [K04377]
AXIN2 (119230373): LOW QUALITY PROTEIN: axin-2 [K04385]
CASP9 (119235667): caspase-9 isoform X1 [K04399; EC 3.4.22.62]
GADD45G (119230627): growth arrest and DNA damage-inducible protein GADD45 gamma [K04402]
GADD45A (119235315): growth arrest and DNA damage-inducible protein GADD45 alpha [K04402]
GADD45B (119240543): growth arrest and DNA damage-inducible protein GADD45 beta [K04402]
TP53 (119230677): cellular tumor antigen p53 [K04451]
AKT1 (119239481): RAC-alpha serine/threonine-protein kinase [K04456; EC 2.7.11.1]
AKT3 (119244519): RAC-gamma serine/threonine-protein kinase isoform X3 [K04456; EC 2.7.11.1]
AKT2 (119249321): RAC-beta serine/threonine-protein kinase [K04456; EC 2.7.11.1]
TCF7L1 (119259123): transcription factor 7-like 1 isoform X1 [K04490]
TCF7L2 (119234547): LOW QUALITY PROTEIN: transcription factor 7-like 2 [K04491]
LEF1 (119242944): lymphoid enhancer-binding factor 1 isoform X1 [K04492]
119246910: G1/S-specific cyclin-D1 [K04503]
CCND1 (119249876): G1/S-specific cyclin-D1 [K04503]
ERBB2 (119230565): LOW QUALITY PROTEIN: receptor tyrosine-protein kinase erbB-2 [K05083; EC 2.7.10.1]
CDH1 (119248990): cadherin 1, type 1, E-cadherin [K05689]
CTNNA3 (119234426): catenin alpha-3 [K05691]
CTNNA1 (119243417): catenin alpha-1 [K05691]
CTNNA2 (119259116): catenin alpha-2 isoform X8 [K05691]
ILK (119255543): integrin-linked protein kinase [K06272; EC 2.7.11.1]
PDPK1 (119242012): 3-phosphoinositide-dependent protein kinase 1 [K06276; EC 2.7.11.1]
CDKN1A (119252397): cyclin-dependent kinase inhibitor 1 [K06625]
KRAS (119247626): GTPase KRas isoform X1 [K07827]
NRAS (119236713): GTPase NRas [K07828]
MLH1 (119257886): DNA mismatch repair protein Mlh1 isoform X1 [K08734]
ARAF (119246187): serine/threonine-protein kinase A-Raf [K08845; EC 2.7.11.1]
FOXO3 (119252757): forkhead box protein O3 isoform X1 [K09408]
DDB2 (119255301): DNA damage-binding protein 2 isoform X1 [K10140]
BAK1 (119252348): bcl-2 homologous antagonist/killer [K14021]
